Organism: Lanius ludovicianus. Proteins placed by automatic annotation (unreviewed entries).

Sub-pathway: N-acetyl-alpha-D-glucosamine 1-phosphate from alpha-D-glucosamine 6-phosphate (route I)
Step 1 of 2: glucosamine-phosphate N-acetyltransferase (EC 2.3.1.4). Genes: Gnpnat1 (LANLUD_R05671, A0A7K5SEA4)
  D-glucosamine 6-phosphate + acetyl-CoA = N-acetyl-D-glucosamine 6-phosphate + CoA + H(+) [RHEA:10292]
Step 2 of 2: phosphoacetylglucosamine mutase (EC 5.4.2.3). Genes: Pgm3 (LANLUD_R10922, A0A7K5RLG3)
  N-acetyl-alpha-D-glucosamine 1-phosphate = N-acetyl-D-glucosamine 6-phosphate [RHEA:23804]

Sub-pathway: alpha-D-glucosamine 6-phosphate from D-fructose 6-phosphate
Step 1 of 1: glutamine--fructose-6-phosphate transaminase (isomerizing) (EC 2.6.1.16). Genes: Gfpt2 (LANLUD_R04538, A0A7K5RVX5), Gfpt1 (LANLUD_R09523, A0A7K5S9Q6)
  D-fructose 6-phosphate + L-glutamine = D-glucosamine 6-phosphate + L-glutamate [RHEA:13237]

Pathway: UDP-N-acetyl-alpha-D-glucosamine biosynthesis (nucleotide-sugar biosynthesis) in Lanius ludovicianus.
